Pathway: alpha-Linolenic acid metabolism - Tsukamurella sp. PLM1
KEGG pathway tsd00592
Organism: Tsukamurella sp. PLM1 (Prokaryotes > Bacteria > Actinomycetota > Tsukamurella)
Projected from a reference pathway through KEGG orthologs, so not all of it need apply to this organism.
Class: Metabolism > Lipid metabolism

## Reactions
OPC8-CoA => trans-2-Enoyl-OPC8-CoA. OPC8-CoA + FAD <=> trans-2-Enoyl-OPC8-CoA + FADH2 (R07888, EC 1.3.3.6). Catalysed by acyl-CoA oxidase: MTP03_05730.
OPC6-CoA => trans-2-Enoyl-OPC6-CoA. OPC6-CoA + FAD <=> trans-2-Enoyl-OPC6-CoA + FADH2 (R07892, EC 1.3.3.6). Catalysed by acyl-CoA oxidase: MTP03_05730.
OPC4-CoA => trans-2-Enoyl-OPC4-CoA. OPC4-CoA + FAD <=> trans-2-Enoyl-OPC4-CoA + FADH2 (R07896, EC 1.3.3.6). Catalysed by acyl-CoA oxidase: MTP03_05730.
